One subsystem of EMBL GEMs Fructobacillus fructosus KCTC 3544 DSM 20349, a genome-scale metabolic model of Fructobacillus fructosus KCTC 3544 DSM 20349: 31 reactions and 16 genes.
The model file names no subsystems; reactions are grouped by the subsystem or pathway that their identifiers have in BiGG, VMH, KEGG or MetaCyc, so a group may be only a fragment of its pathway.

- (S)-Propane-1,2-diol [extracellular space] ⇌ (S)-Propane-1,2-diol [cytosol]. S-Propane-1,2-diol facilitated transport, no gene assigned.
- H+ + NADH + 2-Dehydro-D-gluconate → D-Gluconate + NAD+ in the cytosol. 2-dehydro-D-gluconate reductase (NADH), encoded by WP_010692110.1.
- ATP + D-Gluconate → 6-Phospho-D-gluconate + ADP + H+ in the cytosol. Gluconokinase (EC 2.7.1.12), encoded by gntK [WP_010017760_1].
- H+ + NADPH + 2-Dehydro-D-gluconate → D-Gluconate + NADP+ in the cytosol. 2-dehydro-D-gluconate reductase (NADPH) (EC 1.1.1.215), encoded by WP_010692110.1.
- N-Acetylneuraminate → N-Acetyl-D-mannosamine + Pyruvate in the cytosol. N-Acetylneuraminate lyase (EC 4.1.3.3), no gene assigned.
- N-Acetyl-D-mannosamine + ATP → N-Acetyl-D-mannosamine 6-phosphate + ADP + H+ in the cytosol. N-acetyl-D-mannosamine kinase (EC 2.7.1.60), encoded by hprK [WP_010691618_1].
- N-Acetyl-D-mannosamine 6-phosphate ⇌ N-Acetyl-D-glucosamine 6-phosphate in the cytosol. N-acetylmannosamine 6-phosphate epimerase (EC 5.1.3.9), no gene assigned.
- D Arabinose ⇌ D-Ribulose in the cytosol. L-fucose isomerase (EC 5.3.1.3), encoded by WP_010017526.1.
- Cytidine + H2O → Cytosine + D-Ribose in the cytosol. Cytidine hydrolase (EC 3.2.2.8), encoded by WP_010690419.1.
- ATP + D-Ribose → ADP + H+ + Alpha-D-Ribose 5-phosphate in the cytosol. Ribokinase (EC 2.7.1.15), encoded by WP_010690466.1 or WP_029489847.1.
- H2O + Alpha-D-Ribose 5-phosphate → Phosphate + D-Ribose in the cytosol. Ribose 5-phosphate phosphatase, encoded by WP_056995028.1.
- ATP + Deoxyribose → 2-Deoxy-D-ribose 5-phosphate + ADP + H+ in the cytosol. Deoxyribokinase (EC 2.7.1.15), encoded by WP_029489847.1.
- 2-Deoxy-D-ribose 5-phosphate → Acetaldehyde + Glyceraldehyde 3-phosphate in the cytosol. Deoxyribose-phosphate aldolase (EC 4.1.2.4), no gene assigned.
- Butanoyl-CoA + FAD + H2O + NAD+ → Acetoacetyl-CoA + FADH2 + H+ + NADH in the cytosol. Fatty acid oxidation (Butanoyl-CoA ), no gene assigned.
- H2O + Sucrose 6-phosphate → D-Fructose + D-Glucose 6-phosphate in the cytosol. Beta-fructofuranosidase (EC 3.2.1.26), no gene assigned.
- ATP + D-Fructose → ADP + D-Fructose 6-phosphate + H+ in the cytosol. Hexokinase (D-fructose:ATP) (EC 2.7.1.4), encoded by WP_010690804.1.
- D-Fructose 6-phosphate + H2O → D-Fructose + Phosphate in the cytosol. D-fructose 6-phosphate phosphatase, encoded by WP_056995028.1.
- D-Glucose 1-phosphate ⇌ D-Glucose 6-phosphate in the cytosol. Phosphoglucomutase (EC 5.4.2.5), encoded by WP_010017534.1.
- Glycerol 3-phosphate + NADP+ ⇌ Dihydroxyacetone phosphate + H+ + NADPH in the cytosol. Glycerol-3-phosphate dehydrogenase (NADP) (EC 1.1.1.94), encoded by WP_010691617.1.
- Glycerol 3-phosphate + H2O → Glycerol + Phosphate in the cytosol. Glycerol-3-phosphatase (EC 3.1.3.21), encoded by WP_056995028.1.
- Glycolate + Ubiquinone-8 → Glyoxylate + Ubiquinol-8 in the cytosol. Glycolate oxidase, no gene assigned.
- Glycolate + Menaquinone 8 → Glyoxylate + Menaquinol 8 in the cytosol. Glycolate oxidase, no gene assigned.
- H+ + Hydroxypyruvate + NADH → (R)-Glycerate + NAD+ in the cytosol. Hydroxypyruvate reductase (NADH) (EC 1.1.1.81), encoded by WP_010692110.1.
- H+ + Hydroxypyruvate + NADPH → (R)-Glycerate + NADP+ in the cytosol. Hydroxypyruvate reductase (NADPH) (EC 1.1.1.81), encoded by WP_010692110.1.
- D-Mannose 1-phosphate ⇌ D-Mannose 6-phosphate in the cytosol. Phosphomannomutase (EC 5.4.2.8), encoded by WP_010691609.1.
- H2O + D-Mannose 6-phosphate → D-Mannose + Phosphate in the cytosol. Mannose 6-phosphate phosphatase, encoded by AABI07_RS04735 [WP_029489841_1] or WP_056995028.1.
- UDPglucose ⇌ UDPgalactose in the cytosol. UDPglucose 4-epimerase (EC 5.1.3.2), encoded by galE [WP_010691476_1].
- H2O + Uridine → D-Ribose + Uracil in the cytosol. Uridine hydrolase (EC 3.2.2.3), encoded by WP_010690419.1.
- ATP + CoA + Propionate (n-C3:0) → ADP + Phosphate + Propanoyl-CoA in the cytosol. Acetate-CoA ligase (ADP-forming) (EC 6.2.1.13), no gene assigned.
- Phosphate + Propanoyl-CoA → CoA + Propanoyl phosphate in the cytosol. Phosphate acetyltransferase (EC 2.3.1.8), encoded by pta [WP_010691535_1].
- ADP + Propanoyl phosphate ⇌ ATP + Propionate (n-C3:0) in the cytosol. Propionate kinase (EC 2.7.2.15), encoded by AABI07_RS05950 [WP_010690742_1].

Genes: WP_010692110.1, hprK, WP_010017526.1, WP_010690419.1, WP_029489847.1, WP_056995028.1, WP_010691617.1, gntK, WP_010690804.1, AABI07_RS04735, WP_010017534.1, WP_010691609.1, AABI07_RS05950, pta, WP_010690466.1, galE

Subsystem: Alternate Carbon Metabolism